L-threonine degradation via oxydo-reductase pathway in Massilia polaris

Class: Amino-acid degradation. Proteins placed by automatic annotation (unreviewed entries).

Sub-pathway: glycine from L-threonine
Step 2 of 2: glycine C-acetyltransferase (EC 2.3.1.29). Genes: kbl (HHL21_06515, A0A848HLE6)
  glycine + acetyl-CoA = (2S)-2-amino-3-oxobutanoate + CoA [RHEA:20736]
